# Taurine and hypotaurine metabolism - Arsenophonus endosymbiont of Aphis craccivora
KEGG pathway aed00430
Organism: Arsenophonus endosymbiont of Aphis craccivora (Prokaryotes > Bacteria > Enterobacteria > Arsenophonus)
Derived from the reference map by orthology, which does not show that the pathway is active here.
Class: Metabolism > Metabolism of other amino acids

Phosphate acetyltransferase-acetate kinase pathway, acetyl-CoA => acetate (module M00579, complete in this genome)
(1) Acetyl-CoA <=> Acetyl phosphate. Acetyl-CoA + Orthophosphate <=> CoA + Acetyl phosphate (R00230, EC 2.3.1.8). Catalysed by phosphate acetyltransferase: E3U36_08080.
(2) Acetyl phosphate <=> Acetate. ATP + Acetate <=> ADP + Acetyl phosphate (R00315, EC 2.7.2.1). Catalysed by acetate kinase: E3U36_08075.

Modules complete in this genome
* Phosphate acetyltransferase-acetate kinase pathway, acetyl-CoA => acetate (M00579)
